Collagen chain trimerization

Organism: Mus musculus
Source: Reactome R-MMU-8948216; GO: collagen fibril organization (GO:0030199)

Inferred computationally, by protein orthology, from the curated human pathway; names of forms and residue numbers follow that pathway's proteins.

Evidence (PubMed): 710450, 1867713, 22001560, 171650

Part of: Collagen biosynthesis and modifying enzymes

Steps (the source gives no order):

(1) Association of procollagen type IX
Equation: 3x4Hyp-3Hyp-GalHyl-COL9A2 + 3x4Hyp-3Hyp-GalHyl-COL9A3 + Alpha-1(IX) chains -> C-linked procollagen type IX trimer
Compartment: endoplasmic reticulum lumen
Where:
  3x4Hyp-3Hyp-GalHyl-COL9A2: with 3 x (2S,4R)-4-hydroxyproline, (2S,3S)-3-hydroxyproline, O5-galactosyl-L-hydroxylysine
  3x4Hyp-3Hyp-GalHyl-COL9A3: with (2S,3S)-3-hydroxyproline, 3 x (2S,4R)-4-hydroxyproline, O5-galactosyl-L-hydroxylysine
  Alpha-1(IX) chains = any of 3x4Hyp-3Hyp-GalHyl-COL9A1 (Col9a1), 3x4Hyp-3Hyp-5Hyl-COL9A1 (Col9a1), 3x4Hyp-3Hyp-GlcGalHyl-COL9A1 (Col9a1), 3x4Hyp-3Hyp-COL9A1 (Col9a1), 3x4Hyp-GalHyl-COL9A1 (Col9a1), 3x4Hyp-5Hyl-COL9A1 (Col9a1), 3x4Hyp-GlcGalHyl-COL9A1 (Col9a1), 3x4Hyp-COL9A1 (Col9a1), GalHyl-COL9A1 (Col9a1), 5Hyl-COL9A1 (Col9a1), COL9A1, GlcGalHyl-COL9A1 (Col9a1)
  3x4Hyp-3Hyp-GalHyl-COL9A1 (Col9a1): with 3 x (2S,4R)-4-hydroxyproline, (2S,3S)-3-hydroxyproline, O5-galactosyl-L-hydroxylysine
  3x4Hyp-3Hyp-5Hyl-COL9A1 (Col9a1): with 3 x (2S,4R)-4-hydroxyproline, (2S,3S)-3-hydroxyproline, (2S,5R)-5-hydroxylysine
  3x4Hyp-3Hyp-GlcGalHyl-COL9A1 (Col9a1): with 3 x (2S,4R)-4-hydroxyproline, (2S,3S)-3-hydroxyproline, O5-glucosylgalactosyl-L-hydroxylysine
  3x4Hyp-3Hyp-COL9A1 (Col9a1): with 3 x (2S,4R)-4-hydroxyproline, (2S,3S)-3-hydroxyproline
  3x4Hyp-GalHyl-COL9A1 (Col9a1): with 3 x (2S,4R)-4-hydroxyproline, O5-galactosyl-L-hydroxylysine
  3x4Hyp-5Hyl-COL9A1 (Col9a1): with 3 x (2S,4R)-4-hydroxyproline, (2S,5R)-5-hydroxylysine
  3x4Hyp-GlcGalHyl-COL9A1 (Col9a1): with 3 x (2S,4R)-4-hydroxyproline, O5-glucosylgalactosyl-L-hydroxylysine
  3x4Hyp-COL9A1 (Col9a1): with 3 x (2S,4R)-4-hydroxyproline
  GalHyl-COL9A1 (Col9a1): with O5-galactosyl-L-hydroxylysine
  5Hyl-COL9A1 (Col9a1): with (2S,5R)-5-hydroxylysine
  GlcGalHyl-COL9A1 (Col9a1): with O5-glucosylgalactosyl-L-hydroxylysine
  C-linked procollagen type IX trimer = complex of 3x4Hyp-3Hyp-GalHyl-COL9A2, 3x4Hyp-3Hyp-GalHyl-COL9A3, Alpha-1(IX) chains
Evidence (PubMed): 710450, 1867713, 22001560, 171650, 710449
Leads on, in another pathway, to: Procollagen triple helix formation (in Collagen biosynthesis and modifying enzymes)

(2) Association of procollagen type XXVI
Equation: 3 Col26a1 {3 x (2S,4R)-4-hydroxyproline, (2S,3S)-3-hydroxyproline, O5-galactosyl-L-hydroxylysine} -> C-linked procollagen type XXVI trimer
Compartment: endoplasmic reticulum lumen
Where:
  C-linked procollagen type XXVI trimer = complex of 3 Col26a1 {3 x (2S,4R)-4-hydroxyproline, (2S,3S)-3-hydroxyproline, O5-galactosyl-L-hydroxylysine}
Evidence (PubMed): 710450, 1867713, 22001560, 171650, 710449
Leads on, in another pathway, to: Procollagen triple helix formation (in Collagen biosynthesis and modifying enzymes)

(3) Association of procollagen type XI
Equation: Alpha-2(XI) propeptides + Alpha-1(XI) propeptides + Alpha-1(II) propeptides -> C-linked procollagen type XI trimer
Compartment: endoplasmic reticulum lumen
Where:
  Alpha-2(XI) propeptides = any of 3x4Hyp-3Hyp-GalHyl-COL11A2 (Col11a2), 3x4Hyp-3Hyp-5Hyl-COL11A2 (Col11a2), 3x4Hyp-3Hyp-GlcGalHyl-COL11A2 (Col11a2), 3x4Hyp-3Hyp-COL11A2 (Col11a2), 3x4Hyp-GalHyl-COL11A2 (Col11a2), 3x4Hyp-5Hyl-COL11A2 (Col11a2), 3x4Hyp-GlcGalHyl-COL11A2 (Col11a2), GalHyl-COL11A2 (Col11a2), 5Hyl-COL11A2 (Col11a2), Col11a2, GlcGalHyl-COL11A2 (Col11a2), 3x4Hyp-COL11A2 (Col11a2)
  3x4Hyp-3Hyp-GalHyl-COL11A2 (Col11a2): with 3 x (2S,4R)-4-hydroxyproline, (2S,3S)-3-hydroxyproline, O5-galactosyl-L-hydroxylysine
  3x4Hyp-3Hyp-5Hyl-COL11A2 (Col11a2): with 3 x (2S,4R)-4-hydroxyproline, (2S,3S)-3-hydroxyproline, (2S,5R)-5-hydroxylysine
  3x4Hyp-3Hyp-GlcGalHyl-COL11A2 (Col11a2): with 3 x (2S,4R)-4-hydroxyproline, (2S,3S)-3-hydroxyproline, O5-glucosylgalactosyl-L-hydroxylysine
  3x4Hyp-3Hyp-COL11A2 (Col11a2): with 3 x (2S,4R)-4-hydroxyproline, (2S,3S)-3-hydroxyproline
  3x4Hyp-GalHyl-COL11A2 (Col11a2): with 3 x (2S,4R)-4-hydroxyproline, O5-galactosyl-L-hydroxylysine
  3x4Hyp-5Hyl-COL11A2 (Col11a2): with 3 x (2S,4R)-4-hydroxyproline, (2S,5R)-5-hydroxylysine
  3x4Hyp-GlcGalHyl-COL11A2 (Col11a2): with 3 x (2S,4R)-4-hydroxyproline, O5-glucosylgalactosyl-L-hydroxylysine
  GalHyl-COL11A2 (Col11a2): with O5-galactosyl-L-hydroxylysine
  5Hyl-COL11A2 (Col11a2): with (2S,5R)-5-hydroxylysine
  GlcGalHyl-COL11A2 (Col11a2): with O5-glucosylgalactosyl-L-hydroxylysine
  3x4Hyp-COL11A2 (Col11a2): with 3 x (2S,4R)-4-hydroxyproline
  Alpha-1(XI) propeptides = any of 3x4Hyp-3Hyp-GalHyl-COL11A1(36-1806) (Col11a1), 3x4Hyp-3Hyp-5Hyl-COL11A1(36-1806) (Col11a1), 3x4Hyp-3Hyp-GlcGalHyl-COL11A1(36-1806) (Col11a1), 3x4Hyp-3Hyp-COL11A1(36-1806) (Col11a1), 3x4Hyp-GalHyl-COL11A1(36-1806) (Col11a1), 3x4Hyp-5Hyl-COL11A1(36-1806) (Col11a1), 3x4Hyp-GlcGalHyl-COL11A1(36-1806) (Col11a1), 3x4Hyp-COL11A1(36-1806) (Col11a1), GalHyl-COL11A1(36-1806) (Col11a1), 5Hyl-COL11A1(36-1806) (Col11a1), COL11A1(36-1806) (Col11a1), GlcGalHyl-COL11A1(36-1806) (Col11a1)
  3x4Hyp-3Hyp-GalHyl-COL11A1(36-1806) (Col11a1): with 3 x (2S,4R)-4-hydroxyproline, (2S,3S)-3-hydroxyproline, O5-galactosyl-L-hydroxylysine
  3x4Hyp-3Hyp-5Hyl-COL11A1(36-1806) (Col11a1): with 3 x (2S,4R)-4-hydroxyproline, (2S,3S)-3-hydroxyproline, (2S,5R)-5-hydroxylysine
  3x4Hyp-3Hyp-GlcGalHyl-COL11A1(36-1806) (Col11a1): with 3 x (2S,4R)-4-hydroxyproline, (2S,3S)-3-hydroxyproline, O5-glucosylgalactosyl-L-hydroxylysine
  3x4Hyp-3Hyp-COL11A1(36-1806) (Col11a1): with 3 x (2S,4R)-4-hydroxyproline, (2S,3S)-3-hydroxyproline
  3x4Hyp-GalHyl-COL11A1(36-1806) (Col11a1): with 3 x (2S,4R)-4-hydroxyproline, O5-galactosyl-L-hydroxylysine
  3x4Hyp-5Hyl-COL11A1(36-1806) (Col11a1): with 3 x (2S,4R)-4-hydroxyproline, (2S,5R)-5-hydroxylysine
  3x4Hyp-GlcGalHyl-COL11A1(36-1806) (Col11a1): with 3 x (2S,4R)-4-hydroxyproline, O5-glucosylgalactosyl-L-hydroxylysine
  3x4Hyp-COL11A1(36-1806) (Col11a1): with 3 x (2S,4R)-4-hydroxyproline
  GalHyl-COL11A1(36-1806) (Col11a1): with O5-galactosyl-L-hydroxylysine
  5Hyl-COL11A1(36-1806) (Col11a1): with (2S,5R)-5-hydroxylysine
  GlcGalHyl-COL11A1(36-1806) (Col11a1): with O5-glucosylgalactosyl-L-hydroxylysine
  Alpha-1(II) propeptides = any of 3x4Hyp-3Hyp-GalHyl-COL2A1(26-1487) (Col2a1), 3x4Hyp-3Hyp-5Hyl-COL2A1(26-1487) (Col2a1), 3x4Hyp-3Hyp-GlcGalHyl-COL2A1(26-1487) (Col2a1), 3x4Hyp-3Hyp-COL2A1(26-1487) (Col2a1), 3x4Hyp-GalHyl-COL2A1(26-1487) (Col2a1), 3x4Hyp-5Hyl-COL2A1(26-1487) (Col2a1), 3x4Hyp-GlcGalHyl-COL2A1(26-1487) (Col2a1), 3x4Hyp-COL2A1(26-1487) (Col2a1), GalHyl-COL2A1(26-1487) (Col2a1), 5Hyl-COL2A1(26-1487) (Col2a1), COL2A1(26-1487) (Col2a1), GlcGalHyl-COL2A1(26-1487) (Col2a1)
  3x4Hyp-3Hyp-GalHyl-COL2A1(26-1487) (Col2a1): with 3 x (2S,4R)-4-hydroxyproline, (2S,3S)-3-hydroxyproline, O5-galactosyl-L-hydroxylysine
  3x4Hyp-3Hyp-5Hyl-COL2A1(26-1487) (Col2a1): with 3 x (2S,4R)-4-hydroxyproline, (2S,3S)-3-hydroxyproline, (2S,5R)-5-hydroxylysine
  3x4Hyp-3Hyp-GlcGalHyl-COL2A1(26-1487) (Col2a1): with 3 x (2S,4R)-4-hydroxyproline, (2S,3S)-3-hydroxyproline, O5-glucosylgalactosyl-L-hydroxylysine
  3x4Hyp-3Hyp-COL2A1(26-1487) (Col2a1): with 3 x (2S,4R)-4-hydroxyproline, (2S,3S)-3-hydroxyproline
  3x4Hyp-GalHyl-COL2A1(26-1487) (Col2a1): with 3 x (2S,4R)-4-hydroxyproline, O5-galactosyl-L-hydroxylysine
  3x4Hyp-5Hyl-COL2A1(26-1487) (Col2a1): with 3 x (2S,4R)-4-hydroxyproline, (2S,5R)-5-hydroxylysine
  3x4Hyp-GlcGalHyl-COL2A1(26-1487) (Col2a1): with 3 x (2S,4R)-4-hydroxyproline, O5-glucosylgalactosyl-L-hydroxylysine
  3x4Hyp-COL2A1(26-1487) (Col2a1): with 3 x (2S,4R)-4-hydroxyproline
  GalHyl-COL2A1(26-1487) (Col2a1): with O5-galactosyl-L-hydroxylysine
  5Hyl-COL2A1(26-1487) (Col2a1): with (2S,5R)-5-hydroxylysine
  GlcGalHyl-COL2A1(26-1487) (Col2a1): with O5-glucosylgalactosyl-L-hydroxylysine
  C-linked procollagen type XI trimer = complex of Alpha-2(XI) propeptides, Alpha-1(XI) propeptides, Alpha-1(II) propeptides
Evidence (PubMed): 710450, 1867713, 22001560, 171650, 710449
Leads on, in another pathway, to: Procollagen triple helix formation (in Collagen biosynthesis and modifying enzymes)

(4) Association of procollagen type VII
Equation: 3 3x4Hyp-3Hyp-GalHyl-COL7A1 -> Procollagen type VII
Compartment: endoplasmic reticulum lumen
Where:
  3x4Hyp-3Hyp-GalHyl-COL7A1: with 3 x (2S,4R)-4-hydroxyproline, (2S,3S)-3-hydroxyproline, O5-galactosyl-L-hydroxylysine
  Procollagen type VII = complex of 3 3x4Hyp-3Hyp-GalHyl-COL7A1
Evidence (PubMed): 710450, 1867713, 22001560, 171650, 710449
Leads on, in another pathway, to: Procollagen triple helix formation (in Collagen biosynthesis and modifying enzymes)

(5) Association of procollagen type XII
Equation: 3 Col12a1(24-3063) {3 x (2S,4R)-4-hydroxyproline, (2S,3S)-3-hydroxyproline, O5-galactosyl-L-hydroxylysine} -> C-linked procollagen type XII trimer
Compartment: endoplasmic reticulum lumen
Where:
  C-linked procollagen type XII trimer = complex of 3 Col12a1(24-3063) {3 x (2S,4R)-4-hydroxyproline, (2S,3S)-3-hydroxyproline, O5-galactosyl-L-hydroxylysine}
Evidence (PubMed): 710450, 1867713, 22001560, 171650, 710449
Leads on, in another pathway, to: Procollagen triple helix formation (in Collagen biosynthesis and modifying enzymes)

(6) Association of procollagen type XXIV
Equation: 3 Col24a1(36-1714) {3 x (2S,4R)-4-hydroxyproline, (2S,3S)-3-hydroxyproline, O5-galactosyl-L-hydroxylysine} -> C-linked procollagen type XXIV trimer
Compartment: endoplasmic reticulum lumen
Where:
  C-linked procollagen type XXIV trimer = complex of 3 Col24a1(36-1714) {3 x (2S,4R)-4-hydroxyproline, (2S,3S)-3-hydroxyproline, O5-galactosyl-L-hydroxylysine}
Evidence (PubMed): 710450, 1867713, 22001560, 171650, 710449
Leads on, in another pathway, to: Procollagen triple helix formation (in Collagen biosynthesis and modifying enzymes)

(7) Association of procollagen type XXVII
Equation: 3 Alpha-1(XXVII) propeptides -> C-linked procollagen type XXVII trimer
Compartment: endoplasmic reticulum lumen
Where:
  Alpha-1(XXVII) propeptides = any of 3x4Hyp-3Hyp-GalHyl-COL27A1(42-1860) (Col27a1), 3x4Hyp-3Hyp-5Hyl-COL27A1(42-1860) (Col27a1), 3x4Hyp-3Hyp-GlcGalHyl-COL27A1(42-1860) (Col27a1), 3x4Hyp-3Hyp-COL27A1(42-1860) (Col27a1), 3x4Hyp-GalHyl-COL27A1(42-1860) (Col27a1), 3x4Hyp-5Hyl-COL27A1(42-1860) (Col27a1), 3x4Hyp-GlcGalHyl-COL27A1(42-1860) (Col27a1), 3x4Hyp-COL27A1(42-1860) (Col27a1), GalHyl-COL27A1(42-1860) (Col27a1), 5Hyl-COL27A1(42-1860) (Col27a1), COL27A1(42-1860) (Col27a1), GlcGalHyl-COL27A1(42-1860) (Col27a1)
  3x4Hyp-3Hyp-GalHyl-COL27A1(42-1860) (Col27a1): with 3 x (2S,4R)-4-hydroxyproline, (2S,3S)-3-hydroxyproline, O5-galactosyl-L-hydroxylysine
  3x4Hyp-3Hyp-5Hyl-COL27A1(42-1860) (Col27a1): with 3 x (2S,4R)-4-hydroxyproline, (2S,3S)-3-hydroxyproline, (2S,5R)-5-hydroxylysine
  3x4Hyp-3Hyp-GlcGalHyl-COL27A1(42-1860) (Col27a1): with 3 x (2S,4R)-4-hydroxyproline, (2S,3S)-3-hydroxyproline, O5-glucosylgalactosyl-L-hydroxylysine
  3x4Hyp-3Hyp-COL27A1(42-1860) (Col27a1): with 3 x (2S,4R)-4-hydroxyproline, (2S,3S)-3-hydroxyproline
  3x4Hyp-GalHyl-COL27A1(42-1860) (Col27a1): with 3 x (2S,4R)-4-hydroxyproline, O5-galactosyl-L-hydroxylysine
  3x4Hyp-5Hyl-COL27A1(42-1860) (Col27a1): with 3 x (2S,4R)-4-hydroxyproline, (2S,5R)-5-hydroxylysine
  3x4Hyp-GlcGalHyl-COL27A1(42-1860) (Col27a1): with 3 x (2S,4R)-4-hydroxyproline, O5-glucosylgalactosyl-L-hydroxylysine
  3x4Hyp-COL27A1(42-1860) (Col27a1): with 3 x (2S,4R)-4-hydroxyproline
  GalHyl-COL27A1(42-1860) (Col27a1): with O5-galactosyl-L-hydroxylysine
  5Hyl-COL27A1(42-1860) (Col27a1): with (2S,5R)-5-hydroxylysine
  GlcGalHyl-COL27A1(42-1860) (Col27a1): with O5-glucosylgalactosyl-L-hydroxylysine
  C-linked procollagen type XXVII trimer = complex of 3 Alpha-1(XXVII) propeptides
Evidence (PubMed): 710450, 1867713, 22001560, 171650, 710449
Leads on, in another pathway, to: Procollagen triple helix formation (in Collagen biosynthesis and modifying enzymes)

(8) Association of procollagen type XXII
Equation: 3 Alpha-1(XXII) chains -> C-linked procollagen type XXII trimer
Compartment: endoplasmic reticulum lumen
Where:
  Alpha-1(XXII) chains = any of Col12a1(24-3063) {3 x (2S,4R)-4-hydroxyproline, (2S,3S)-3-hydroxyproline, O5-galactosyl-L-hydroxylysine}, Col22a1 {3 x (2S,4R)-4-hydroxyproline, (2S,3S)-3-hydroxyproline, (2S,5R)-5-hydroxylysine}
  C-linked procollagen type XXII trimer = complex of 3 Alpha-1(XXII) chains
Evidence (PubMed): 710450, 1867713, 22001560, 171650, 710449
Leads on, in another pathway, to: Procollagen triple helix formation (in Collagen biosynthesis and modifying enzymes)

(9) Association of procollagen type VIII
Equation: 3x4Hyp-3Hyp-GalHyl-COL8A2 + 2 3x4Hyp-3Hyp-GalHyl-COL8A1(28-744) -> C-linked procollagen type VIII trimer
Compartment: endoplasmic reticulum lumen
Where:
  3x4Hyp-3Hyp-GalHyl-COL8A2: with 3 x (2S,4R)-4-hydroxyproline, (2S,3S)-3-hydroxyproline, O5-galactosyl-L-hydroxylysine
  3x4Hyp-3Hyp-GalHyl-COL8A1(28-744): with 3 x (2S,4R)-4-hydroxyproline, (2S,3S)-3-hydroxyproline, O5-galactosyl-L-hydroxylysine
  C-linked procollagen type VIII trimer = complex of 3x4Hyp-3Hyp-GalHyl-COL8A2, 2 3x4Hyp-3Hyp-GalHyl-COL8A1(28-744)
Evidence (PubMed): 710450, 1867713, 22001560, 171650, 710449
Leads on, in another pathway, to: Procollagen triple helix formation (in Collagen biosynthesis and modifying enzymes)

(10) Association of procollagen type XX
Equation: 3 Col20a1 {3 x (2S,4R)-4-hydroxyproline, (2S,3S)-3-hydroxyproline, O5-galactosyl-L-hydroxylysine} -> C-linked procollagen type XX trimer
Compartment: endoplasmic reticulum lumen
Where:
  C-linked procollagen type XX trimer = complex of 3 Col20a1 {3 x (2S,4R)-4-hydroxyproline, (2S,3S)-3-hydroxyproline, O5-galactosyl-L-hydroxylysine}
Evidence (PubMed): 710450, 1867713, 22001560, 171650, 710449
Leads on, in another pathway, to: Procollagen triple helix formation (in Collagen biosynthesis and modifying enzymes)

(11) Association of procollagen type XIV
Equation: 3 Col14a1 {3 x (2S,4R)-4-hydroxyproline, (2S,3S)-3-hydroxyproline, O5-galactosyl-L-hydroxylysine} -> C-linked procollagen type XIV trimer
Compartment: endoplasmic reticulum lumen
Where:
  C-linked procollagen type XIV trimer = complex of 3 Col14a1 {3 x (2S,4R)-4-hydroxyproline, (2S,3S)-3-hydroxyproline, O5-galactosyl-L-hydroxylysine}
Evidence (PubMed): 710450, 1867713, 22001560, 171650, 710449
Leads on, in another pathway, to: Procollagen triple helix formation (in Collagen biosynthesis and modifying enzymes)

(12) Association of procollagen type XV
Equation: 3 Col15a1(28-1388) {3 x (2S,4R)-4-hydroxyproline, (2S,3S)-3-hydroxyproline, O5-galactosyl-L-hydroxylysine} -> C-linked procollagen type XV trimer
Compartment: endoplasmic reticulum lumen
Where:
  C-linked procollagen type XV trimer = complex of 3 Col15a1(28-1388) {3 x (2S,4R)-4-hydroxyproline, (2S,3S)-3-hydroxyproline, O5-galactosyl-L-hydroxylysine}
Evidence (PubMed): 710450, 1867713, 22001560, 171650, 710449
Leads on, in another pathway, to: Procollagen triple helix formation (in Collagen biosynthesis and modifying enzymes)

(13) Association of procollagen type X
Equation: 3 Alpha-1(X) chains -> C-linked procollagen type X trimer
Compartment: endoplasmic reticulum lumen
Where:
  Alpha-1(X) chains = any of 3x4Hyp-3Hyp-GalHyl-COL10A1 (Col10a1), 3x4Hyp-3Hyp-5Hyl-COL10A1 (Col10a1), 3x4Hyp-3Hyp-GlcGalHyl-COL10A1 (Col10a1), 3x4Hyp-3Hyp-COL10A1 (Col10a1), 3x4Hyp-GalHyl-COL10A1 (Col10a1), 3x4Hyp-5Hyl-COL10A1 (Col10a1), 3x4Hyp-GlcGalHyl-COL10A1 (Col10a1), 3x4Hyp-COL10A1 (Col10a1), GalHyl-COL10A1 (Col10a1), 5Hyl-COL10A1 (Col10a1), Col10a1, GlcGalHyl-COL10A1 (Col10a1)
  3x4Hyp-3Hyp-GalHyl-COL10A1 (Col10a1): with 3 x (2S,4R)-4-hydroxyproline, (2S,3S)-3-hydroxyproline, O5-galactosyl-L-hydroxylysine
  3x4Hyp-3Hyp-5Hyl-COL10A1 (Col10a1): with 3 x (2S,4R)-4-hydroxyproline, (2S,3S)-3-hydroxyproline, (2S,5R)-5-hydroxylysine
  3x4Hyp-3Hyp-GlcGalHyl-COL10A1 (Col10a1): with 3 x (2S,4R)-4-hydroxyproline, (2S,3S)-3-hydroxyproline, O5-glucosylgalactosyl-L-hydroxylysine
  3x4Hyp-3Hyp-COL10A1 (Col10a1): with 3 x (2S,4R)-4-hydroxyproline, (2S,3S)-3-hydroxyproline
  3x4Hyp-GalHyl-COL10A1 (Col10a1): with 3 x (2S,4R)-4-hydroxyproline, O5-galactosyl-L-hydroxylysine
  3x4Hyp-5Hyl-COL10A1 (Col10a1): with 3 x (2S,4R)-4-hydroxyproline, (2S,5R)-5-hydroxylysine
  3x4Hyp-GlcGalHyl-COL10A1 (Col10a1): with 3 x (2S,4R)-4-hydroxyproline, O5-glucosylgalactosyl-L-hydroxylysine
  3x4Hyp-COL10A1 (Col10a1): with 3 x (2S,4R)-4-hydroxyproline
  GalHyl-COL10A1 (Col10a1): with O5-galactosyl-L-hydroxylysine
  5Hyl-COL10A1 (Col10a1): with (2S,5R)-5-hydroxylysine
  GlcGalHyl-COL10A1 (Col10a1): with O5-glucosylgalactosyl-L-hydroxylysine
  C-linked procollagen type X trimer = complex of 3 Alpha-1(X) chains
Evidence (PubMed): 710450, 1867713, 22001560, 171650, 710449
Leads on, in another pathway, to: Procollagen triple helix formation (in Collagen biosynthesis and modifying enzymes)

(14) Association of procollagen type XVIII
Equation: 3 Col28a1 {3 x (2S,4R)-4-hydroxyproline, (2S,3S)-3-hydroxyproline, O5-galactosyl-L-hydroxylysine} -> C-linked procollagen type XXVIII trimer
Compartment: endoplasmic reticulum lumen
Where:
  C-linked procollagen type XXVIII trimer = complex of 3 Col28a1 {3 x (2S,4R)-4-hydroxyproline, (2S,3S)-3-hydroxyproline, O5-galactosyl-L-hydroxylysine}
Evidence (PubMed): 710450, 1867713, 22001560, 171650, 710449
Leads on, in another pathway, to: Procollagen triple helix formation (in Collagen biosynthesis and modifying enzymes)

(15) Association of procollagen type XXIII
Equation: 3 Col23a1 {3 x (2S,4R)-4-hydroxyproline, (2S,3S)-3-hydroxyproline, O5-galactosyl-L-hydroxylysine} -> C-linked procollagen type XXIII trimer
Compartment: endoplasmic reticulum lumen
Where:
  C-linked procollagen type XXIII trimer = complex of 3 Col23a1 {3 x (2S,4R)-4-hydroxyproline, (2S,3S)-3-hydroxyproline, O5-galactosyl-L-hydroxylysine}
Evidence (PubMed): 710450, 1867713, 22001560, 171650, 710449
Leads on, in another pathway, to: Procollagen triple helix formation (in Collagen biosynthesis and modifying enzymes)

(16) Association of procollagen type VI
Equation: 3x4Hyp-3Hyp-GalHyl-COL6A1 + Alpha-3-6(VI) propeptides + 3x4Hyp-3Hyp-GalHyl-COL6A2(257-1019) -> Collagen type VI
Compartment: endoplasmic reticulum lumen
Where:
  3x4Hyp-3Hyp-GalHyl-COL6A1: with 3 x (2S,4R)-4-hydroxyproline, (2S,3S)-3-hydroxyproline, O5-galactosyl-L-hydroxylysine
  Alpha-3-6(VI) propeptides = any of 3x4Hyp-3Hyp-GalHyl-COL6A3(26-3177
), 3Hyp-4Hyp-GalHyl-COL6A5, 3Hyp-4Hyp-GalHyl-COL6A6
  3x4Hyp-3Hyp-GalHyl-COL6A3(26-3177
): with 3 x (2S,4R)-4-hydroxyproline, (2S,3S)-3-hydroxyproline, O5-galactosyl-L-hydroxylysine
  3Hyp-4Hyp-GalHyl-COL6A5: with (2S,4R)-4-hydroxyproline, (2S,3S)-3-hydroxyproline, O5-galactosyl-L-hydroxylysine
  3Hyp-4Hyp-GalHyl-COL6A6: with (2S,4R)-4-hydroxyproline, (2S,3S)-3-hydroxyproline, O5-galactosyl-L-hydroxylysine
  3x4Hyp-3Hyp-GalHyl-COL6A2(257-1019): with 3 x (2S,4R)-4-hydroxyproline, (2S,3S)-3-hydroxyproline, O5-galactosyl-L-hydroxylysine
  Collagen type VI = complex of 3x4Hyp-3Hyp-GalHyl-COL6A1, Alpha-3-6(VI) propeptides, 3x4Hyp-3Hyp-GalHyl-COL6A2(257-1019)
Evidence (PubMed): 710450, 1867713, 22001560, 171650, 710449
Leads on, in another pathway, to: Procollagen triple helix formation (in Collagen biosynthesis and modifying enzymes)

(17) Association of procollagen type XVII
Equation: 3 Col17a1 {3 x (2S,4R)-4-hydroxyproline, (2S,3S)-3-hydroxyproline, O5-galactosyl-L-hydroxylysine} -> C-linked procollagen type XVII trimer
Compartment: endoplasmic reticulum lumen
Where:
  C-linked procollagen type XVII trimer = complex of 3 Col17a1 {3 x (2S,4R)-4-hydroxyproline, (2S,3S)-3-hydroxyproline, O5-galactosyl-L-hydroxylysine}
Evidence (PubMed): 710450, 1867713, 22001560, 171650, 710449
Leads on, in another pathway, to: Procollagen triple helix formation (in Collagen biosynthesis and modifying enzymes)

(18) Association of procollagen type XXV
Equation: 3 Alpha-1(XXV) chains -> C-linked procollagen type XXV trimer
Compartment: endoplasmic reticulum lumen
Where:
  Alpha-1(XXV) chains = any of Col25a1 {3 x (2S,4R)-4-hydroxyproline, (2S,3S)-3-hydroxyproline, O5-galactosyl-L-hydroxylysine}, Col26a1
  C-linked procollagen type XXV trimer = complex of 3 Alpha-1(XXV) chains
Evidence (PubMed): 710450, 1867713, 22001560, 171650, 710449
Leads on, in another pathway, to: Procollagen triple helix formation (in Collagen biosynthesis and modifying enzymes)

(19) Association of procollagen type III
Equation: 3 Alpha-1(III) propeptides -> C-linked procollagen type III trimer
Compartment: endoplasmic reticulum lumen
Where:
  Alpha-1(III) propeptides = any of 3x4Hyp-3Hyp-GalHyl-COL3A1(24-1466) (Col3a1), 3x4Hyp-3Hyp-5Hyl-COL3A1(24-1466) (Col3a1), 3x4Hyp-3Hyp-GlcGalHyl-COL3A1(24-1466) (Col3a1), 3x4Hyp-3Hyp-COL3A1(24-1466) (Col3a1), 3x4Hyp-GalHyl-COL3A1(24-1466) (Col3a1), 3x4Hyp-5Hyl-COL3A1(24-1466) (Col3a1), 3x4Hyp-GlcGalHyl-COL3A1(24-1466) (Col3a1), 3x4Hyp-COL3A1(24-1466) (Col3a1), GalHyl-COL3A1(24-1466) (Col3a1), 5Hyl-COL3A1(24-1466) (Col3a1), COL3A1(24-1466) (Col3a1), GlcGalHyl-COL3A1(24-1466) (Col3a1)
  3x4Hyp-3Hyp-GalHyl-COL3A1(24-1466) (Col3a1): with 3 x (2S,4R)-4-hydroxyproline, (2S,3S)-3-hydroxyproline, O5-galactosyl-L-hydroxylysine
  3x4Hyp-3Hyp-5Hyl-COL3A1(24-1466) (Col3a1): with 3 x (2S,4R)-4-hydroxyproline, (2S,3S)-3-hydroxyproline, (2S,5R)-5-hydroxylysine
  3x4Hyp-3Hyp-GlcGalHyl-COL3A1(24-1466) (Col3a1): with 3 x (2S,4R)-4-hydroxyproline, (2S,3S)-3-hydroxyproline, O5-glucosylgalactosyl-L-hydroxylysine
  3x4Hyp-3Hyp-COL3A1(24-1466) (Col3a1): with 3 x (2S,4R)-4-hydroxyproline, (2S,3S)-3-hydroxyproline
  3x4Hyp-GalHyl-COL3A1(24-1466) (Col3a1): with 3 x (2S,4R)-4-hydroxyproline, O5-galactosyl-L-hydroxylysine
  3x4Hyp-5Hyl-COL3A1(24-1466) (Col3a1): with 3 x (2S,4R)-4-hydroxyproline, (2S,5R)-5-hydroxylysine
  3x4Hyp-GlcGalHyl-COL3A1(24-1466) (Col3a1): with 3 x (2S,4R)-4-hydroxyproline, O5-glucosylgalactosyl-L-hydroxylysine
  3x4Hyp-COL3A1(24-1466) (Col3a1): with 3 x (2S,4R)-4-hydroxyproline
  GalHyl-COL3A1(24-1466) (Col3a1): with O5-galactosyl-L-hydroxylysine
  5Hyl-COL3A1(24-1466) (Col3a1): with (2S,5R)-5-hydroxylysine
  GlcGalHyl-COL3A1(24-1466) (Col3a1): with O5-glucosylgalactosyl-L-hydroxylysine
  C-linked procollagen type III trimer = complex of 3 Alpha-1(III) propeptides
Evidence (PubMed): 710450, 1867713, 22001560, 171650, 710449
Leads on, in another pathway, to: Procollagen triple helix formation (in Collagen biosynthesis and modifying enzymes)

(20) Association of procollagen type XXI
Equation: 3 Col22a1 {O5-galactosyl-L-hydroxylysine} -> C-linked procollagen type XXI trimer
Compartment: endoplasmic reticulum lumen
Where:
  C-linked procollagen type XXI trimer = complex of 3 Col22a1 {O5-galactosyl-L-hydroxylysine}
Evidence (PubMed): 710450, 1867713, 22001560, 171650, 710449
Leads on, in another pathway, to: Procollagen triple helix formation (in Collagen biosynthesis and modifying enzymes)

(21) Association of procollagen type XIX
Equation: 3 Col19a1 {3 x (2S,4R)-4-hydroxyproline, (2S,3S)-3-hydroxyproline, O5-galactosyl-L-hydroxylysine} -> C-linked procollagen type XIX trimer
Compartment: endoplasmic reticulum lumen
Where:
  C-linked procollagen type XIX trimer = complex of 3 Col19a1 {3 x (2S,4R)-4-hydroxyproline, (2S,3S)-3-hydroxyproline, O5-galactosyl-L-hydroxylysine}
Evidence (PubMed): 710450, 1867713, 22001560, 171650, 710449
Leads on, in another pathway, to: Procollagen triple helix formation (in Collagen biosynthesis and modifying enzymes)

(22) Association of procollagen type II
Equation: 3 Alpha-1(II) propeptides -> C-linked procollagen type II trimer
Compartment: endoplasmic reticulum lumen
Where:
  C-linked procollagen type II trimer = complex of 3 Alpha-1(II) propeptides
Evidence (PubMed): 710450, 1867713, 22001560, 171650, 710449
Leads on, in another pathway, to: Procollagen triple helix formation (in Collagen biosynthesis and modifying enzymes)

(23) Association of procollagen type XVI
Equation: 3 Col16a1 {3 x (2S,4R)-4-hydroxyproline, (2S,3S)-3-hydroxyproline, O5-galactosyl-L-hydroxylysine} -> C-linked procollagen type XVI trimer
Compartment: endoplasmic reticulum lumen
Where:
  C-linked procollagen type XVI trimer = complex of 3 Col16a1 {3 x (2S,4R)-4-hydroxyproline, (2S,3S)-3-hydroxyproline, O5-galactosyl-L-hydroxylysine}
Evidence (PubMed): 710450, 1867713, 22001560, 171650, 710449
Leads on, in another pathway, to: Procollagen triple helix formation (in Collagen biosynthesis and modifying enzymes)

(24) Association of procollagen type XVIII
Equation: 3 Collagen alpha-1(XVIII) chains -> C-linked procollagen type XVIII trimer
Compartment: endoplasmic reticulum lumen
Where:
  Collagen alpha-1(XVIII) chains = any of 3x4Hyp-3Hyp-GalHyl-COL18A1(24-1754) (Col18a1), 3x4Hyp-3Hyp-5Hyl-COL18A1(24-1754) (Col18a1), 3x4Hyp-3Hyp-GlcGalHyl-COL18A1(24-1754) (Col18a1), Col23a1 {3 x (2S,4R)-4-hydroxyproline, (2S,3S)-3-hydroxyproline}, 3x4Hyp-GalHyl-COL18A1(24-1754) (Col18a1), 3x4Hyp-5Hyl-COL18A1(24-1754) (Col18a1), 3x4Hyp-GlcGalHyl-COL18A1(24-1754) (Col18a1), 3x4Hyp-COL18A1(24-1754) (Col18a1), GalHyl-COL18A1(24-1754) (Col18a1), 5Hyl-COL18A1(24-1754) (Col18a1), COL18A1(24-1754) (Col18a1), GlcGalHyl-COL18A1(24-1754) (Col18a1)
  3x4Hyp-3Hyp-GalHyl-COL18A1(24-1754) (Col18a1): with 3 x (2S,4R)-4-hydroxyproline, (2S,3S)-3-hydroxyproline, O5-galactosyl-L-hydroxylysine
  3x4Hyp-3Hyp-5Hyl-COL18A1(24-1754) (Col18a1): with 3 x (2S,4R)-4-hydroxyproline, (2S,3S)-3-hydroxyproline, (2S,5R)-5-hydroxylysine
  3x4Hyp-3Hyp-GlcGalHyl-COL18A1(24-1754) (Col18a1): with 3 x (2S,4R)-4-hydroxyproline, (2S,3S)-3-hydroxyproline, O5-glucosylgalactosyl-L-hydroxylysine
  3x4Hyp-GalHyl-COL18A1(24-1754) (Col18a1): with 3 x (2S,4R)-4-hydroxyproline, O5-galactosyl-L-hydroxylysine
  3x4Hyp-5Hyl-COL18A1(24-1754) (Col18a1): with 3 x (2S,4R)-4-hydroxyproline, (2S,5R)-5-hydroxylysine
  3x4Hyp-GlcGalHyl-COL18A1(24-1754) (Col18a1): with 3 x (2S,4R)-4-hydroxyproline, O5-glucosylgalactosyl-L-hydroxylysine
  3x4Hyp-COL18A1(24-1754) (Col18a1): with 3 x (2S,4R)-4-hydroxyproline
  GalHyl-COL18A1(24-1754) (Col18a1): with O5-galactosyl-L-hydroxylysine
  5Hyl-COL18A1(24-1754) (Col18a1): with (2S,5R)-5-hydroxylysine
  GlcGalHyl-COL18A1(24-1754) (Col18a1): with O5-glucosylgalactosyl-L-hydroxylysine
  C-linked procollagen type XVIII trimer = complex of 3 Collagen alpha-1(XVIII) chains
Evidence (PubMed): 710450, 1867713, 22001560, 171650, 710449
Leads on, in another pathway, to: Procollagen triple helix formation (in Collagen biosynthesis and modifying enzymes)

(25) Association of procollagen type XIII
Equation: 3 Col13a1 {3 x (2S,4R)-4-hydroxyproline, (2S,3S)-3-hydroxyproline, O5-galactosyl-L-hydroxylysine} -> C-linked procollagen type XIII trimer
Compartment: endoplasmic reticulum lumen
Where:
  C-linked procollagen type XIII trimer = complex of 3 Col13a1 {3 x (2S,4R)-4-hydroxyproline, (2S,3S)-3-hydroxyproline, O5-galactosyl-L-hydroxylysine}
Evidence (PubMed): 710450, 1867713, 22001560, 171650, 710449
Leads on, in another pathway, to: Procollagen triple helix formation (in Collagen biosynthesis and modifying enzymes)

(26) Association of procollagen type V
Equation: 3 3x4Hyp-3Hyp-GalHyl-COL5A1(38-1838) + 4 3x4Hyp-3Hyp-GalHyl-COL5A3 + 2 Alpha-2(V) propeptides -> C-linked procollagen type V trimers
Compartment: endoplasmic reticulum lumen
Where:
  3x4Hyp-3Hyp-GalHyl-COL5A1(38-1838): with 3 x (2S,4R)-4-hydroxyproline, (2S,3S)-3-hydroxyproline, O5-galactosyl-L-hydroxylysine
  3x4Hyp-3Hyp-GalHyl-COL5A3: with 3 x (2S,4R)-4-hydroxyproline, (2S,3S)-3-hydroxyproline, O5-galactosyl-L-hydroxylysine
  Alpha-2(V) propeptides = any of 3x4Hyp-3Hyp-GalHyl-COL5A2(27-1499) (Col5a2), 3x4Hyp-3Hyp-5Hyl-COL5A2(27-1499) (Col5a2), 3x4Hyp-3Hyp-GlcGalHyl-COL5A2(27-1499) (Col5a2), 3x4Hyp-3Hyp-COL5A2(27-1499) (Col5a2), 3x4Hyp-GalHyl-COL5A2(27-1499) (Col5a2), 3x4Hyp-5Hyl-COL5A2(27-1499) (Col5a2), 3x4Hyp-GlcGalHyl-COL5A2(27-1499) (Col5a2), 3x4Hyp-COL5A2(27-1499) (Col5a2), GalHyl-COL5A2(27-1499) (Col5a2), 5Hyl-COL5A2(27-1499) (Col5a2), COL5A2(27-1499) (Col5a2), GlcGalHyl-COL5A2(27-1499) (Col5a2)
  3x4Hyp-3Hyp-GalHyl-COL5A2(27-1499) (Col5a2): with 3 x (2S,4R)-4-hydroxyproline, (2S,3S)-3-hydroxyproline, O5-galactosyl-L-hydroxylysine
  3x4Hyp-3Hyp-5Hyl-COL5A2(27-1499) (Col5a2): with 3 x (2S,4R)-4-hydroxyproline, (2S,3S)-3-hydroxyproline, (2S,5R)-5-hydroxylysine
  3x4Hyp-3Hyp-GlcGalHyl-COL5A2(27-1499) (Col5a2): with 3 x (2S,4R)-4-hydroxyproline, (2S,3S)-3-hydroxyproline, O5-glucosylgalactosyl-L-hydroxylysine
  3x4Hyp-3Hyp-COL5A2(27-1499) (Col5a2): with 3 x (2S,4R)-4-hydroxyproline, (2S,3S)-3-hydroxyproline
  3x4Hyp-GalHyl-COL5A2(27-1499) (Col5a2): with 3 x (2S,4R)-4-hydroxyproline, O5-galactosyl-L-hydroxylysine
  3x4Hyp-5Hyl-COL5A2(27-1499) (Col5a2): with 3 x (2S,4R)-4-hydroxyproline, (2S,5R)-5-hydroxylysine
  3x4Hyp-GlcGalHyl-COL5A2(27-1499) (Col5a2): with 3 x (2S,4R)-4-hydroxyproline, O5-glucosylgalactosyl-L-hydroxylysine
  3x4Hyp-COL5A2(27-1499) (Col5a2): with 3 x (2S,4R)-4-hydroxyproline
  GalHyl-COL5A2(27-1499) (Col5a2): with O5-galactosyl-L-hydroxylysine
  5Hyl-COL5A2(27-1499) (Col5a2): with (2S,5R)-5-hydroxylysine
  GlcGalHyl-COL5A2(27-1499) (Col5a2): with O5-glucosylgalactosyl-L-hydroxylysine
  C-linked procollagen type V trimers = any of C-linked procollagen alpha-1(V)X2 alpha-2(V) trimer, C-linked procollagen alpha-1-3(V) propeptide trimer, C-linked procollagen alpha-3(V) trimer
  C-linked procollagen alpha-1(V)X2 alpha-2(V) trimer = complex of 2 3x4Hyp-3Hyp-GalHyl-COL5A1(38-1838), Alpha-2(V) propeptides
  C-linked procollagen alpha-1-3(V) propeptide trimer = complex of 3x4Hyp-3Hyp-GalHyl-COL5A1(38-1838), 3x4Hyp-3Hyp-GalHyl-COL5A3, Alpha-2(V) propeptides
  C-linked procollagen alpha-3(V) trimer = complex of 3 3x4Hyp-3Hyp-GalHyl-COL5A3
Evidence (PubMed): 710450, 1867713, 22001560, 171650, 710449
Leads on, in another pathway, to: Procollagen triple helix formation (in Collagen biosynthesis and modifying enzymes)

Members (35): Col10a1, Col11a1, Col11a2, Col12a1, Col13a1, Col14a1, Col15a1, Col16a1, Col17a1, Col18a1, Col19a1, Col20a1, Col22a1, Col23a1, Col24a1, Col25a1, Col26a1, Col27a1, Col28a1, Col2a1, Col3a1, Col5a1, Col5a2, Col5a3, Col6a1, Col6a2, Col6a3, Col6a5, Col6a6, Col7a1, Col8a1, Col8a2, Col9a1, Col9a2, Col9a3